Gluconeogenesis in Agaricicola taiwanensis

Class: Carbohydrate biosynthesis. Proteins placed by automatic annotation (unreviewed entries).

Member: triose-phosphate isomerase (EC 5.3.1.1). Genes: tpiA (GCM10007276_22150, A0A8J3DVG5)
  D-glyceraldehyde 3-phosphate = dihydroxyacetone phosphate [RHEA:18585]
Member: phosphoenolpyruvate carboxykinase (ATP) (EC 4.1.1.49). Genes: pckA (GCM10007276_04060, A0A8J2VN41)
  oxaloacetate + ATP = phosphoenolpyruvate + ADP + CO2 [RHEA:18617]
Member: pyruvate carboxylase (EC 6.4.1.1). Genes: GCM10007276_28620 (A0A8J3DYF2)
  hydrogencarbonate + pyruvate + ATP = oxaloacetate + ADP + phosphate + H(+) [RHEA:20844]
